AMP biosynthesis via salvage pathway in Flavobacterium degerlachei

Class: Purine metabolism. Proteins placed by automatic annotation (unreviewed entries).

Sub-pathway: AMP from ADP
Step 1 of 1: adenylate kinase (EC 2.7.4.3). Genes: adk (SAMN05444338_10432, A0A1H2VB10)
  AMP + ATP = 2 ADP [RHEA:12973]

Sub-pathway: AMP from adenine
Step 1 of 1: adenine phosphoribosyltransferase (EC 2.4.2.7). Genes: apt (SAMN05444338_1102, A0A1H3BFA3)
  AMP + diphosphate = 5-phospho-alpha-D-ribose 1-diphosphate + adenine [RHEA:16609]
